# RNA processing > pre-mRNA splicing > U6-associated LSm accessory ribonucleoprotein complex > component LSm7

Organism: Oryza sativa ssp. indica
Source: MapMan bin assignment (PLAZA 5.0)

Genes assigned to this bin (1):
- OsR498G0815307300.01

Identifier: 16.2.3.7
Parent bin: RNA processing > pre-mRNA splicing > U6-associated LSm accessory ribonucleoprotein complex
